Protein translocation > nucleus > nucleocytoplasmic transport > nuclear pore complex (NPC) > inner ring > scaffold nucleoporin (NUP155)
Arabidopsis thaliana, MapMan bin assignment (PLAZA 5.0)

Identifier: 23.5.1.1.2.3
Parent bin: Protein translocation > nucleus > nucleocytoplasmic transport > nuclear pore complex (NPC) > inner ring

Genes assigned to this bin (1):
- NUP155 (nucleoporin 155)
